Protein translocation > mitochondrion > outer mitochondrion membrane TOM translocation system > component OM64
Lotus japonicus, MapMan bin assignment (PLAZA 5.0)

Identifier: 23.2.1.7
Parent bin: Protein translocation > mitochondrion > outer mitochondrion membrane TOM translocation system

Genes assigned to this bin (2):
- Lj4g0014215
- Lj6g0024241
